Lipopolysaccharide biosynthesis in Rhizobium giardinii bv giardinii H152
Subsystem of AGORA2 Rhizobium giardinii bv giardinii H152, a genome-scale metabolic model of Rhizobium giardinii bv giardinii H152, version 2.01. It holds 30 reactions and 9 genes.

1. 3-deoxy-D-manno-octulosonic-acid 8-phosphate synthease, reversible, EC 2.5.1.55
   D-Arabinose 5-phosphate + H2O + Phosphoenolpyruvate <-> 3-Deoxy-D-manno-octulosonate 8-phosphate + phosphate  (cytosol)
   Genes: A3AY_RS0107910

2. 3-Deoxy-D-manno-octulosonate synthase, EC 4.1.2.23
   D-Arabinose + Pyruvate -> 3-Deoxy-D-manno-2-octulosonate  (cytosol)

3. 3-deoxy-manno-octulosonate cytidylyltransferase, EC 2.7.7.38
   CTP + 3-Deoxy-D-manno-2-octulosonate -> CMP-3-deoxy-D-manno-octulosonate + Diphosphate  (cytosol)
   Genes: A3AY_RS0100535

4. 3-deoxy-D-manno-octulosonic acid transferase, EC 2.4.99.13
   CMP-3-deoxy-D-manno-octulosonate + KDO-lipid IV(A) <-> CMP + H+ + KDO(2)-lipid IV(A)  (cytosol)

5. Endotoxin Synthesis (lauroyl transferase), EC 2.3.1.-
   Dodecanoyl-ACP (n-C12:0ACP) + KDO(2)-lipid IV(A) -> acyl carrier protein + KDO(2)-lipid IV(A) with laurate  (cytosol)
   Genes: A3AY_RS0104630

6. Endotoxin Synthesis (myristoyl transferase), EC 2.3.1.-
   KDO(2)-lipid IV(A) with laurate + Myristoyl-ACP (n-C14:0ACP) -> acyl carrier protein + KDO(2)-lipid (A)  (cytosol)

7. heptosyltransferase I (LPS core synthesis), EC 2.4.1.-
   ADP-L-glycero-D-manno-heptose + KDO(2)-lipid (A) -> ADP + H+ + heptosyl-kdo2-lipidA  (cytosol)

8. heptosyltransferase II (LPS core synthesis), EC 2.4.1.-
   ADP-L-glycero-D-manno-heptose + heptosyl-kdo2-lipidA -> ADP + H+ + heptosyl-heptosyl-kdo2-lipidA  (cytosol)

9. LPS heptose kinase I (LPS core synthesis), EC 2.7.1.166
   ATP + heptosyl-heptosyl-kdo2-lipidA -> ADP + H+ + phospho-heptosyl-heptosyl-kdo2-lipidA  (cytosol)

10. heptosyltransferase III (LPS core synthesis), EC 2.4.1.-
   ADP-L-glycero-D-manno-heptose + phospho-heptosyl-heptosyl-kdo2-lipidA -> ADP + H+ + heptosyl-phospho-heptosyl-heptosyl-kdo2-lipidA  (cytosol)

11. LPS heptose kinase II (LPS core synthesis), EC 2.7.1.167
   ATP + heptosyl-phospho-heptosyl-heptosyl-kdo2-lipidA -> ADP + H+ + phospho-heptosyl-phospho-heptosyl-heptosyl-kdo2-lipidA  (cytosol)

12. 3-deoxy-D-manno-octulosonic acid transferase III (LPS core biosynthesis), EC 2.4.99.12
   CMP-3-deoxy-D-manno-octulosonate + phospho-heptosyl-phospho-heptosyl-heptosyl-kdo2-lipidA -> CMP + H+ + kdo-phospho-heptosyl-phospho-heptosyl-heptosyl-kdo2-lipidA  (cytosol)

13. rhamnosyltransferase I (LPS core biosynthesis), EC 2.4.1.-
   dTDP-L-rhamnose + kdo-phospho-heptosyl-phospho-heptosyl-heptosyl-kdo2-lipidA -> dTDP + H+ + inner core oligosaccharide lipid A (E coli)  (cytosol)

14. glucosyltransferase I (LPS core synthesis), EC 2.4.1.-
   inner core oligosaccharide lipid A (E coli) + UDPglucose -> glucosyl-inner core oligosaccharide lipid A + H+ + UDP  (cytosol)

15. galactosyltransferase I (LPS core synthesis), EC 2.4.1.-
   glucosyl-inner core oligosaccharide lipid A + UDPglucose -> galactosyl-glucosyl-inner core oligosaccharide lipid A + H+ + UDP  (cytosol)

16. glucosyltransferase II (LPS core synthesis), EC 2.4.1.-
   galactosyl-glucosyl-inner core oligosaccharide lipid A + UDPglucose -> glucosyl-galactosyl-glucosyl-inner core oligosaccharide lipid A + H+ + UDP  (cytosol)

17. glucosyltransferase III (LPS core synthesis), EC 2.4.1.-
   glucosyl-galactosyl-glucosyl-inner core oligosaccharide lipid A + UDPglucose -> glucosyl-glucosyl-galactosyl-glucosyl-inner core oligosaccharide lipid A + H+ + UDP  (cytosol)

18. heptosyltransferase IV (LPS core synthesis), EC 2.4.1.56
   ADP-L-glycero-D-manno-heptose + glucosyl-glucosyl-galactosyl-glucosyl-inner core oligosaccharide lipid A -> ADP + core oligosaccharide lipid A + H+  (cytosol)

19. 3-deoxy-D-manno-octulosonic acid transferase, EC 2.4.99.12
   CMP-3-deoxy-D-manno-octulosonate + 2,3,23-Tetrakis(beta-hydroxymyristoyl)-D-glucosaminyl-1,6-beta-D-glucosamine 1,4-bisphosphate -> CMP + H+ + KDO-lipid IV(A)  (cytosol)

20. sedoheptulose 7-phosphate isomerase (reversible), EC 5.3.1.-
   Sedoheptulose 7-phosphate <-> D-Glycero-D-manno-heptose 7-phosphate  (cytosol)

21. D-glycero-D-manno-heptose 7-phosphate kinase, EC 2.7.1.167, 2.7.7.70
   ATP + D-Glycero-D-manno-heptose 7-phosphate -> ADP + D-Glycero-D-manno-heptose 1,7-bisphosphate + H+  (cytosol)

22. D-glycero-D-manno-heptose 1,7-bisphosphate phosphatase, EC 3.1.3.82, 3.1.3.83
   D-Glycero-D-manno-heptose 1,7-bisphosphate + H2O -> D-Glycero-D-manno-heptose 1-phosphate + phosphate  (cytosol)

23. D-glycero-D-manno-hepose 1-phosphate adenyltransferase, EC 2.7.1.167, 2.7.7.70
   ATP + D-Glycero-D-manno-heptose 1-phosphate + H+ -> ADP-D-glycero-D-manno-heptose + Diphosphate  (cytosol)

24. ADP-D-glycero-D-manno-heptose epimerase, EC 5.1.3.20
   ADP-D-glycero-D-manno-heptose -> ADP-L-glycero-D-manno-heptose  (cytosol)

25. dTDP-4-dehydrorhamnose reductase, reversible, EC 1.1.1.133
   dTDP-4-dehydro-6-deoxy-L-mannose(2-) + H+ + NADPH <-> dTDP-L-rhamnose + NADP+  (cytosol)
   Genes: A3AY_RS0123870 or A3AY_RS0132235

26. UDP-3-O-acetylglucosamine deacetylase, EC 3.5.1.108
   H2O + UDP-3-O-(3-hydroxytetradecanoyl)-N-acetylglucosamine -> Acetate + UDP-3-O-(3-hydroxytetradecanoyl)-D-glucosamine  (cytosol)
   Genes: A3AY_RS0115065

27. UDP-3-O-(3-hydroxymyristoyl)glucosamine acyltransferase, EC 2.3.1.191
   (R)-3-Hydroxytetradecanoyl-[acyl-carrier protein] + UDP-3-O-(3-hydroxytetradecanoyl)-D-glucosamine -> acyl carrier protein + H+ + UDP-2,3-bis(3-hydroxytetradecanoyl)glucosamine  (cytosol)
   Genes: A3AY_RS0108255

28. Lipid A disaccaride synthase, EC 2.4.1.182
   2,3-Bis(3-hydroxytetradecanoyl)-beta-D-glucosaminyl 1-phosphate + UDP-2,3-bis(3-hydroxytetradecanoyl)glucosamine -> H+ + Lipid A Disaccharide + UDP  (cytosol)
   Genes: A3AY_RS0108275

29. Tetraacyldisaccharide 4kinase, EC 2.7.1.130
   ATP + Lipid A Disaccharide -> ADP + H+ + 2,3,23-Tetrakis(beta-hydroxymyristoyl)-D-glucosaminyl-1,6-beta-D-glucosamine 1,4-bisphosphate  (cytosol)
   Genes: A3AY_RS0133490

30. UDP-sugar hydrolase, EC 3.6.1.45
   H2O + UDP-2,3-bis(3-hydroxytetradecanoyl)glucosamine -> 2 H+ + 2,3-Bis(3-hydroxytetradecanoyl)-beta-D-glucosaminyl 1-phosphate + UMP  (cytosol)